One subsystem of KBase model GCF_000146065.2, a genome-scale metabolic model of Candidatus Cloacimonas acidaminivorans str. Evry: 4 reactions and 6 genes.
The model file names no subsystems; reactions are grouped by the subsystem or pathway that their identifiers have in BiGG, VMH, KEGG or MetaCyc, so a group may be only a fragment of its pathway.

1. oxaloacetate carboxy-lyase (pyruvate-forming), EC 1.1.1.38, 1.1.1.40, 4.1.1.112
   Oxaloacetate + H+ <-> CO2 + Pyruvate  (cytosol)
   Genes: CLOAM_RS07125 and CLOAM_RS08340

2. ATP:pyruvate,phosphate phosphotransferase, EC 2.7.9.1
   ATP + Phosphate + Pyruvate <-> PPi + AMP + Phosphoenolpyruvate + 2 H+  (cytosol)
   Genes: CLOAM_RS02480 and CLOAM_RS07215

3. (S)-Malate:NADP+ oxidoreductase(oxaloacetate-decarboxylating), EC 1.1.1.40
   NADP + L-Malate <-> NADPH + CO2 + Pyruvate  (cytosol)
   Genes: CLOAM_RS08070

4. Acetyl phosphate phosphohydrolase, EC 3.6.1.7
   H2O + Acetylphosphate -> Phosphate + Acetate + H+  (cytosol)
   Genes: CLOAM_RS03515

Genes: CLOAM_RS07125, CLOAM_RS08340, CLOAM_RS02480, CLOAM_RS07215, CLOAM_RS03515, CLOAM_RS08070

Subsystem: Pyruvate metabolism